Organism: Chionoecetes opilio. Proteins placed by automatic annotation (unreviewed entries).

Sub-pathway: xanthine from guanine
Step 1 of 1: guanine deaminase (EC 3.5.4.3). Genes: guaD (GWK47_050740, A0A8J4Y2P6)
  guanine + H2O + H(+) = xanthine + NH4(+) [RHEA:14665]

Pathway: guanine degradation (purine metabolism) in Chionoecetes opilio.
